# D-Amino acid metabolism - Sutcliffiella horikoshii
KEGG pathway bhk00470
Organism: Sutcliffiella horikoshii (Prokaryotes > Bacteria > Bacilli > Sutcliffiella)
Projected from a reference pathway through KEGG orthologs, so not all of it need apply to this organism.
Class: Metabolism > Metabolism of other amino acids

## Reactions
D-Ornithine <=> 5-Amino-2-oxopentanoic acid. D-Ornithine + 2-Oxo acid <=> 5-Amino-2-oxopentanoic acid + D-Amino acid (R02459, EC 2.6.1.21). Catalysed by D-alanine transaminase: B4U37_11205.
D-Arginine <=> 5-Guanidino-2-oxopentanoate. D-Arginine + 2-Oxo acid <=> 5-Guanidino-2-oxopentanoate + D-Amino acid (R02924, EC 2.6.1.21). Catalysed by D-alanine transaminase: B4U37_11205.
L-Arginine <=> D-Arginine (R00567, EC 5.1.1.10). Catalysed by amino-acid racemase: B4U37_03345.
L-Alanine <=> D-Alanine (R00401, EC 5.1.1.1). Catalysed by alanine racemase: B4U37_01435.
D-Alanine <=> Pyruvate. D-Alanine + 2-Oxoglutarate <=> Pyruvate + D-Glutamate (R01148, EC 2.6.1.21). Catalysed by D-alanine transaminase: B4U37_11205.
D-Alanine => D-Alanyl-D-alanine. ATP + 2 D-Alanine <=> ADP + Orthophosphate + D-Alanyl-D-alanine (R01150, EC 6.3.2.4). Catalysed by D-alanine-D-alanine ligase: B4U37_01385.
D-Alanine <=> Pyruvate. D-Amino acid + Pyruvate <=> 2-Oxo acid + D-Alanine (R01344, EC 2.6.1.21). Catalysed by D-alanine transaminase: B4U37_11205.
L-Glutamine <=> D-Glutamine (R00579, EC 5.1.1.10). Catalysed by amino-acid racemase: B4U37_03345.
D-Glutamine => D-Glutamate. D-Glutamine + H2O <=> D-Glutamate + Ammonia (R01579, EC 3.5.1.2). Catalysed by glutaminase: B4U37_09200; phosphoribosylformylglycinamidine synthase subunit PurQ / glutaminase: B4U37_02310.
D-Glutamate => UDP-N-acetylmuramoyl-L-alanyl-D-glutamate. ATP + UDP-N-acetylmuramoyl-L-alanine + D-Glutamate <=> ADP + Orthophosphate + UDP-N-acetylmuramoyl-L-alanyl-D-glutamate (R02783, EC 6.3.2.9). Catalysed by UDP-N-acetylmuramoylalanine--D-glutamate ligase: B4U37_09480.
N-Acetyl-D-glutamate <=> N-Acetyl-L-glutamate (R13097, EC 5.1.1.25). Catalysed by L-Ala-D/L-Glu epimerase / N-acetyl-D-glutamate racemase: B4U37_14780.
L-Serine <=> D-Serine (R00589, EC 5.1.1.10). Catalysed by amino-acid racemase: B4U37_03345.
L-Ornithine <=> D-Ornithine (R00672, EC 5.1.1.10). Catalysed by amino-acid racemase: B4U37_03345.
D-Phenylalanine <=> Phenylpyruvate. D-Phenylalanine + 2-Oxoglutarate <=> Phenylpyruvate + D-Glutamate (R01582, EC 2.6.1.21). Catalysed by D-alanine transaminase: B4U37_11205.
L-Cysteine <=> D-Cysteine (R00903, EC 5.1.1.10). Catalysed by amino-acid racemase: B4U37_03345.
LL-2,6-Diaminoheptanedioate <=> meso-2,6-Diaminoheptanedioate (R02735, EC 5.1.1.7). Catalysed by diaminopimelate epimerase: B4U37_18300.
meso-2,6-Diaminoheptanedioate => L-Lysine. meso-2,6-Diaminoheptanedioate <=> L-Lysine + CO2 (R00451, EC 4.1.1.20). Catalysed by diaminopimelate decarboxylase: B4U37_13185.
L-Lysine <=> D-Lysine (R00460, EC 5.1.1.10). Catalysed by amino-acid racemase: B4U37_03345.
D-Lysine => 6-Amino-2-oxohexanoate. D-Lysine + 2-Oxo acid <=> 6-Amino-2-oxohexanoate + D-Amino acid (R02851, EC 2.6.1.21). Catalysed by D-alanine transaminase: B4U37_11205.
